AGORA2 Collinsella massiliensis An5: Valine, leucine, and isoleucine metabolism
Organism: Collinsella massiliensis An5
19 reactions and 10 genes.

- (R)-2,3-Dihydroxy-3-methylpentanoate + Nicotinamide adenine dinucleotide phosphate ⇌ (R)-3-Hydroxy-3-methyl-2-oxopentanoate + proton + Nicotinamide adenine dinucleotide phosphate - reduced in the cytosol. (R)-2,3-Dihydroxy-3-methylpentanoate:NADP+ oxidoreductase (EC 1.1.1.86), encoded by B5G02_RS09770. MetaNetX MNXR83171.
- (S)-2-Aceto-2-hydroxybutanoate ⇌ (R)-3-Hydroxy-3-methyl-2-oxopentanoate in the cytosol. (S)-2-Aceto-2-hydroxybutanoate isomerase (EC 1.1.1.86, 5.4.99.3), encoded by B5G02_RS09770. MetaNetX MNXR76597.
- (R)-2,3-Dihydroxy-3-methylbutanoate → 3-methyl-2-oxobutanoate + Water in the cytosol. dihydroxy-acid dehydratase (2,3-dihydroxy-3-methylbutanoate) (EC 4.2.1.9), encoded by B5G02_RS00580 or B5G02_RS09785. MetaNetX MNXR68691.
- 3-Carboxy-3-hydroxy-4-methylpentanoate + Coenzyme A + proton ⇌ 3-methyl-2-oxobutanoate + Acetyl-CoA + Water in the cytosol. 3-methyl-2-oxobutanoate synthase (EC 2.3.3.13, 4.1.3.12), encoded by B5G02_RS01655. MetaNetX MNXR3135.
- 2-Oxoglutarate + L-valine ⇌ 3-methyl-2-oxobutanoate + L-glutamate in the cytosol. Valine Transaminase (EC 2.6.1.42, 2.6.1.6), encoded by B5G02_RS09250. KEGG R01214; MetaNetX MNXR96230.
- 2-Oxoglutarate + L-isoleucine ⇌ 3-methyl-2-oxopentanoate + L-glutamate in the cytosol. Isoleucine Transaminase (EC 2.6.1.42), encoded by B5G02_RS09250. Rhea 24804; KEGG R02199; MetaNetX MNXR96228.
- 3-methyl-2-oxopentanoate + Coenzyme A + Nicotinamide adenine dinucleotide → 2-methylbutanoyl-CoA(4-) + Carbon dioxide + Nicotinamide adenine dinucleotide - reduced in the cytosol. 2-oxoisovalerate dehydrogenase (acylating; 3-methyl-2-oxopentanoate) (EC 1.2.1.25), no gene assigned. MetaNetX MNXR79602.
- 2-Oxoglutarate + L-leucine ⇌ 4-methyl-2-oxopentanoate + L-glutamate in the cytosol. Leucine Transaminase (EC 2.6.1.42, 2.6.1.6, 2.6.1.67), encoded by B5G02_RS09250. Rhea 18324; KEGG R01090; MetaNetX MNXR96229.
- 4-methyl-2-oxopentanoate + Coenzyme A + Nicotinamide adenine dinucleotide ⇌ Carbon dioxide + Isovaleryl-CoA + Nicotinamide adenine dinucleotide - reduced in the cytosol. 2-oxoisovalerate dehydrogenase (acylating; 4-methyl-2-oxopentaoate) (EC 1.2.1.25), no gene assigned. MetaNetX MNXR3955.
- (R)-2,3-Dihydroxy-3-methylpentanoate → 3-methyl-2-oxopentanoate + Water in the cytosol. Dihydroxy-acid dehydratase (2,3-dihydroxy-3-methylpentanoate) (EC 4.2.1.9), encoded by B5G02_RS09785 or B5G02_RS00580. MetaNetX MNXR79704.
- 3-Carboxy-2-hydroxy-4-methylpentanoate + Nicotinamide adenine dinucleotide ⇌ 3-Carboxy-4-methyl-2-oxopentanoate + proton + Nicotinamide adenine dinucleotide - reduced in the cytosol. 3-isopropylmalate dehydrogenase (EC 1.1.1.85), encoded by B5G02_RS01640. MetaNetX MNXR3132.
- 3-Carboxy-2-hydroxy-4-methylpentanoate ⇌ 2-Isopropylmaleate + Water in the cytosol. 3-isopropylmalate dehydratase (EC 4.2.1.33), encoded by B5G02_RS01645 or B5G02_RS01650 or (B5G02_RS01650 and B5G02_RS01645). MetaNetX MNXR3134.
- 2-Isopropylmaleate + Water ⇌ 3-Carboxy-3-hydroxy-4-methylpentanoate in the cytosol. 2-isopropylmalate hydratase (EC 4.2.1.33), encoded by B5G02_RS01645 or B5G02_RS01650 or (B5G02_RS01650 and B5G02_RS01645). MetaNetX MNXR3133.
- (R)-2,3-Dihydroxy-3-methylbutanoate + Nicotinamide adenine dinucleotide phosphate ⇌ (S)-2-Acetolactate + proton + Nicotinamide adenine dinucleotide phosphate - reduced in the cytosol. ketol-acid reductoisomerase (2,3-dihydroxy-3-methylbutanoate) (EC 1.1.1.86), encoded by B5G02_RS09770. MetaNetX MNXR69294.
- (S)-2-Acetolactate + Thiamine diphosphate ⇌ Hydroxy ethyl Thiamin diphosphate + Pyruvate in the cytosol. 2-Acetolactate pyruvate-lyase (carboxylating) (EC 2.2.1.6), encoded by B5G02_RS09775 and B5G02_RS09780. MetaNetX MNXR70454.
- 2-Oxobutanoate + Hydroxy ethyl Thiamin diphosphate ⇌ (S)-2-Aceto-2-hydroxybutanoate + Thiamine diphosphate in the cytosol. (S)-2-Aceto-2-hydroxybutanoate pyruvate-lyase (carboxylating) (EC 2.2.1.6), encoded by B5G02_RS09775 and B5G02_RS09780. MetaNetX MNXR79679.
- proton + Pyruvate + Thiamine diphosphate → Carbon dioxide + Hydroxy ethyl Thiamin diphosphate in the cytosol. pyruvatethiamin diphosphate acetaldehydetransferase (EC 2.2.1.6), encoded by B5G02_RS09780 and B5G02_RS09775. MetaNetX MNXR73600.
- (S)-2-Acetolactate ⇌ 2-Oxo-3-hydroxyisovalerate in the cytosol. (S)-2-Acetolactate isomerase (EC 5.4.99.3, 1.1.1.86), encoded by B5G02_RS09770. MetaNetX MNXR74397.
- (R)-2,3-Dihydroxy-3-methylbutanoate + Nicotinamide adenine dinucleotide phosphate ⇌ 2-Oxo-3-hydroxyisovalerate + proton + Nicotinamide adenine dinucleotide phosphate - reduced in the cytosol. ketol-acid reductoisomerase (2,3-dihydroxy-3-methylbutanoate) (EC 1.1.1.86), encoded by B5G02_RS09770. MetaNetX MNXR74267.